L-ascorbate biosynthesis in Eutrema salsugineum

Class: Cofactor biosynthesis. Proteins placed by automatic annotation (unreviewed entries).

Member: L-gulonolactone oxidase (EC 1.1.3.8). Genes: EUTSA_v10002834mg (V4KGV3), EUTSA_v10001364mg (V4L6M9), EUTSA_v10013068mg (V4LBR4), EUTSA_v10001763mg (V4LHQ4), EUTSA_v10002773mg (V4MX87)
  L-gulono-1,4-lactone + O2 = L-ascorbate + H2O2 + H(+) [RHEA:32363]
Other members. Genes: EUTSA_v10010214mg (V4M0Q0)
